Organism: Leminorella richardii. Proteins placed by automatic annotation (unreviewed entries).

Sub-pathway: CDP-diacylglycerol from sn-glycerol 3-phosphate
Step 1 of 3: glycerol-3-phosphate 1-O-acyltransferase (EC 2.3.1.15). Genes: plsB (NCTC12151_00439, A0A2X4X7E6)
  sn-glycerol 3-phosphate + an acyl-CoA = a 1-acyl-sn-glycero-3-phosphate + CoA [RHEA:15325]
Step 2 of 3: 1-acylglycerol-3-phosphate O-acyltransferase (EC 2.3.1.51). Genes: plsC (NCTC12151_02754, A0A2X4UWP2)
  a 1-acyl-sn-glycero-3-phosphate + an acyl-CoA = a 1,2-diacyl-sn-glycero-3-phosphate + CoA [RHEA:19709]
Step 3 of 3: phosphatidate cytidylyltransferase (EC 2.7.7.41). Genes: cdsA_1 (NCTC12151_00721, A0A2X4UP53), cdsA_2 (NCTC12151_02260, A0A2X4V0L3)
  a 1,2-diacyl-sn-glycero-3-phosphate + CTP + H(+) = a CDP-1,2-diacyl-sn-glycerol + diphosphate [RHEA:16229]

Pathway: CDP-diacylglycerol biosynthesis (phospholipid metabolism) in Leminorella richardii.
